Organism: Simplicispira hankyongi. Proteins placed by automatic annotation (unreviewed entries).

Member: UDP-N-acetylglucosamine diphosphorylase (EC 2.7.7.23); glucosamine-1-phosphate N-acetyltransferase (EC 2.3.1.157). Genes: glmU (D3F03_15630, A0A398C2B0)
  N-acetyl-alpha-D-glucosamine 1-phosphate + UTP + H(+) = UDP-N-acetyl-alpha-D-glucosamine + diphosphate [RHEA:13509]
  alpha-D-glucosamine 1-phosphate + acetyl-CoA = N-acetyl-alpha-D-glucosamine 1-phosphate + CoA + H(+) [RHEA:13725]
Member: UDP-3-O-(3-hydroxymyristoyl)glucosamine N-acyltransferase (EC 2.3.1.191). Genes: lpxD (D3F03_16150, A0A398C1Z3)
  a UDP-3-O-[(3R)-3-hydroxyacyl]-alpha-D-glucosamine + a (3R)-hydroxyacyl-[ACP] = a UDP-2-N,3-O-bis[(3R)-3-hydroxyacyl]-alpha-D-glucosamine + holo-[ACP] + H(+) [RHEA:53836]
Member: lipid-A-disaccharide synthase (EC 2.4.1.182). Genes: lpxB (D3F03_16165, A0A398C6I6)
  a lipid X + a UDP-2-N,3-O-bis[(3R)-3-hydroxyacyl]-alpha-D-glucosamine = a lipid A disaccharide + UDP + H(+) [RHEA:67828]

Pathway: LPS lipid A biosynthesis (bacterial outer membrane biogenesis) in Simplicispira hankyongi.
